Organism: Aegilops tauschii
Source: MapMan bin assignment (PLAZA 5.0)

Component b (5):
AET0Gv20090600, AET3Gv20941700, AET4Gv20298100, AET4Gv20313600, AET7Gv20590700

Component c1 (2):
AET7Gv20674700, AET3Gv21016700

Peptidase component MPP heterodimer (6):
AET1Gv20822800 AET3Gv20236300 AET3Gv20611600 AET3Gv20665700 AET3Gv21212900 AET4Gv20616500

Rieske iron-sulphur component UCR1 (2):
AET2Gv20654900, AET6Gv20510200

Component QCR6 (3):
AET4Gv20237900, AET5Gv20340800, AET6Gv20530100

Component QCR7 (1):
AET5Gv21058700

Component QCR8 (1):
AET7Gv20356100

Component QCR9 (1):
AET1Gv20609500

Component QCR10 (1):
AET2Gv20212000

MapMan bin: Cellular respiration > oxidative phosphorylation > cytochrome c reductase complex
Identifier: 2.4.3
Parent bin: Cellular respiration > oxidative phosphorylation
Child terms with annotated genes: Cellular respiration > oxidative phosphorylation > cytochrome c reductase complex > component cytochrome b (5); Cellular respiration > oxidative phosphorylation > cytochrome c reductase complex > component cytochrome c1 (2); Cellular respiration > oxidative phosphorylation > cytochrome c reductase complex > peptidase component MPP heterodimer (6); Cellular respiration > oxidative phosphorylation > cytochrome c reductase complex > Rieske iron-sulphur component UCR1 (2); Cellular respiration > oxidative phosphorylation > cytochrome c reductase complex > component QCR6 (3); Cellular respiration > oxidative phosphorylation > cytochrome c reductase complex > component QCR7 (1); Cellular respiration > oxidative phosphorylation > cytochrome c reductase complex > component QCR8 (1); Cellular respiration > oxidative phosphorylation > cytochrome c reductase complex > component QCR9 (1); Cellular respiration > oxidative phosphorylation > cytochrome c reductase complex > component QCR10 (1)
